One subsystem of EMBL GEMs Ahrensia kielensis DSM 5890, a genome-scale metabolic model of Ahrensia kielensis DSM 5890: 6 reactions and 7 genes.
The model file names no subsystems; reactions are grouped by the subsystem or pathway that their identifiers have in BiGG, VMH, KEGG or MetaCyc, so a group may be only a fragment of its pathway.

- Isocitrate → Glyoxylate + Succinate in the cytosol. Isocitrate lyase (EC 4.1.3.1), encoded by WP_018687716.1.
- Acetyl-CoA + Glyoxylate + H2O → CoA + H+ + L-Malate in the cytosol. Malate synthase (EC 2.3.3.9), encoded by WP_018689592.1.
- L-Malate + NADP+ → CO2 + NADPH + Pyruvate in the cytosol. Malic enzyme (NADP) (EC 1.1.1.40), encoded by WP_018688174.1.
- H2O + Diphosphate → H+ + 2 Phosphate in the cytosol. Inorganic diphosphatase (EC 3.6.1.1), encoded by WP_018688027.1 or WP_018689463.1 or WP_018689831.1.
- H2O + Inorganic triphosphate → H+ + Phosphate + Diphosphate in the cytosol. Inorganic triphosphatase (EC 3.6.1.25), encoded by WP_018688027.1 or WP_018689463.1.
- ATP + Oxaloacetate → ADP + CO2 + Phosphoenolpyruvate in the cytosol. Phosphoenolpyruvate carboxykinase (EC 4.1.1.49), encoded by WP_018689733.1.

Genes: WP_018687716.1, WP_018689592.1, WP_018688174.1, WP_018688027.1, WP_018689463.1, WP_018689831.1, WP_018689733.1

Subsystem: Anaplerotic Reactions